Pathway: Glyoxylate and dicarboxylate metabolism - Rhodoluna sp. KAS3
KEGG pathway rhok00630
Organism: Rhodoluna sp. KAS3 (Prokaryotes > Bacteria > Actinomycetota > Rhodoluna)
The steps and any description are KEGG's general ones. This genome's genes are matched to them by orthology.
Only part of this genome's gene assignments is listed here.
Class: Metabolism > Carbohydrate metabolism

[Reactions]
  Acetyl-CoA => Acetoacetyl-CoA. 2 Acetyl-CoA <=> CoA + Acetoacetyl-CoA (R00238, EC 2.3.1.9). Catalysed by acetyl-CoA C-acetyltransferase: yhfS (RKAS3_00540).
  Glyoxylate + L-Glutamate => 2-Oxoglutarate + Glycine. Glycine + 2-Oxoglutarate <=> Glyoxylate + L-Glutamate (R00372, EC 2.6.1.-). Catalysed by 2-aminoadipate transaminase: avtA (RKAS3_13060).
  Glyoxylate => Glycine. L-Alanine + Glyoxylate <=> Pyruvate + Glycine (R00369, EC 2.6.1.-). Catalysed by 2-aminoadipate transaminase: avtA.
  Glycine => L-Serine. 5,10-Methylenetetrahydrofolate + Glycine + H2O <=> Tetrahydrofolate + L-Serine (R00945, EC 2.1.2.1). Catalysed by glycine hydroxymethyltransferase: glyA1 (RKAS3_02070).
  Glycine => Ammonia. Glycine + Tetrahydrofolate + NAD+ <=> 5,10-Methylenetetrahydrofolate + Ammonia + CO2 + NADH + H+ (R01221, EC 1.4.1.27). Catalysed by dihydrolipoyl dehydrogenase: pdhD (RKAS3_06760).
  Acetyl-CoA + Oxaloacetate <=> Citrate. Citrate + CoA <=> Acetyl-CoA + H2O + Oxaloacetate (R00351, EC 2.3.3.1). Catalysed by citrate synthase: gltA (RKAS3_08500).
  2-Oxoglutarate + Glyoxylate => 2-Hydroxy-3-oxoadipate. 2-Hydroxy-3-oxoadipate + CO2 <=> 2-Oxoglutarate + Glyoxylate (R00474, EC 2.2.1.5). Catalysed by multifunctional 2-oxoglutarate metabolism enzyme: kgd (RKAS3_08920).
  L-Glutamate => L-Glutamine. ATP + L-Glutamate + Ammonia <=> ADP + Orthophosphate + L-Glutamine (R00253, EC 6.3.1.2). Catalysed by glutamine synthetase: RKAS3_06830, RKAS3_06850.
  Hydroxypyruvate <=> 2-Hydroxy-3-oxopropanoate (R01394, EC 5.3.1.22). Catalysed by hydroxypyruvate isomerase: RKAS3_09010.
  Acetate => Acetyl-CoA. ATP + Acetate + CoA <=> AMP + Diphosphate + Acetyl-CoA (R00235, EC 6.2.1.1). Catalysed by acetyl-CoA synthetase: acsA (RKAS3_10540).
  N-Formylderivatives => Formate. 10-Formyltetrahydrofolate + H2O <=> Formate + Tetrahydrofolate (R00944, EC 3.5.1.10). Catalysed by formyltetrahydrofolate deformylase: purU (RKAS3_02050).
